# Bacterial secretion system - Microbulbifer pacificus
KEGG pathway mpaf03070
Organism: Microbulbifer pacificus (Prokaryotes > Bacteria > other Gammaproteobacteria > Microbulbifer)
Derived from the reference map by orthology, which does not show that the pathway is active here.
Class: Environmental Information Processing > Membrane transport

## Genes
R5R33_12165: TolC family outer membrane protein [K12340]
gspD (R5R33_00030): type II secretion system secretin GspD [K02453]
R5R33_00025: type II secretion system protein N [K02452]
gspF (R5R33_00040): type II secretion system inner membrane protein GspF [K02455]
gspG (R5R33_00045): type II secretion system major pseudopilin GspG [K02456]
R5R33_00050: prepilin-type N-terminal cleavage/methylation domain-containing protein [K02457]
gspI (R5R33_00055): type II secretion system minor pseudopilin GspI [K02458]
R5R33_00060: type II secretion system protein GspJ [K02459]
gspK (R5R33_00065): type II secretion system minor pseudopilin GspK [K02460]
gspL (R5R33_00070): type II secretion system protein GspL [K02461]
R5R33_00075: type II secretion system protein M [K02462]
R5R33_12070: GspE/PulE family protein [K02454; EC 7.4.2.8]
gspE (R5R33_00035): type II secretion system ATPase GspE [K02454; EC 7.4.2.8]
secD (R5R33_03280): protein translocase subunit SecD [K03072]
secF (R5R33_03275): protein translocase subunit SecF [K03074]
secE (R5R33_06480): preprotein translocase subunit SecE [K03073]
secG (R5R33_13285): preprotein translocase subunit SecG [K03075]
secY (R5R33_06310): preprotein translocase subunit SecY [K03076]
yajC (R5R33_00715): preprotein translocase subunit YajC [K03210]
yidC (R5R33_09495): membrane protein insertase YidC [K03217]
secA (R5R33_04680): preprotein translocase subunit SecA [K03070; EC 7.4.2.8]
ftsY (R5R33_10050): signal recognition particle-docking protein FtsY [K03110]
secB (R5R33_10865): protein-export chaperone SecB [K03071]
ffh (R5R33_03465): signal recognition particle protein [K03106; EC 3.6.5.4]
tatA (R5R33_10250): twin-arginine translocase TatA/TatE family subunit [K03116]
tatA (R5R33_15570): twin-arginine translocase TatA/TatE family subunit [K03116]
tatB (R5R33_10255): Sec-independent protein translocase protein TatB [K03117]
tatB (R5R33_15565): Sec-independent protein translocase protein TatB [K03117]
tatC (R5R33_10260): twin-arginine translocase subunit TatC [K03118]
